Pathway: Polyketide sugar unit biosynthesis - Microcella humidisoli
KEGG pathway mhum00523
Organism: Microcella humidisoli (Prokaryotes > Bacteria > Actinomycetota > Microcella)
Projected from a reference pathway through KEGG orthologs, so not all of it need apply to this organism.
Class: Metabolism > Metabolism of terpenoids and polyketides

dTDP-L-Rha biosynthesis, Glc-1P => dTDP-L-Rha (module M00793, complete in this genome)
1. D-Glucose 1-phosphate => dTDP-glucose. dTTP + D-Glucose 1-phosphate <=> Diphosphate + dTDP-glucose (R02328, EC 2.7.7.24). Catalysed by glucose-1-phosphate thymidylyltransferase: rfbA (NNL39_02630).
2. dTDP-glucose => dTDP-4-oxo-6-deoxy-D-glucose. dTDP-glucose <=> dTDP-4-oxo-6-deoxy-D-glucose + H2O (R06513, EC 4.2.1.46). Catalysed by dTDP-glucose 4,6-dehydratase: rfbB (NNL39_02645).
3. dTDP-4-oxo-6-deoxy-D-glucose <=> dTDP-4-dehydro-beta-L-rhamnose (R06514, EC 5.1.3.13). Catalysed by dTDP-4-dehydrorhamnose 3,5-epimerase: NNL39_02505, NNL39_02635.
4. dTDP-4-dehydro-beta-L-rhamnose => dTDP-L-rhamnose. dTDP-L-rhamnose + NADP+ <=> dTDP-4-dehydro-beta-L-rhamnose + NADPH + H+ (R02777, EC 1.1.1.133). Catalysed by dTDP-4-dehydrorhamnose reductase: rfbD (NNL39_02650).

Further reactions
  dTDP-4-oxo-6-deoxy-D-glucose => dTDP-3,4-dioxo-2,6-dideoxy-D-glucose. dTDP-4-oxo-6-deoxy-D-glucose <=> dTDP-3,4-dioxo-2,6-dideoxy-D-glucose + H2O (R05518, EC 4.2.1.159). Catalysed by dTDP-4-dehydro-6-deoxy-alpha-D-glucopyranose 2,3-dehydratase: NNL39_09870.

Compounds on the reference map, across all species
D-Glucose 1-phosphate; dTDP-4-dehydro-beta-L-rhamnose; dTDP-glucose; dTDP-6-deoxy-beta-L-talose; dTDP-L-rhamnose; dTDP-4-amino-4,6-dideoxy-D-glucose; dTDP-D-glucuronate; dTDP-3,4-dioxo-2,6-dideoxy-D-glucose; dTDP-D-fucose; dTDP-4-dimethylamino-4,6-dideoxy-5-C-methyl-D-allose; dTDP-4-oxo-5-C-methyl-L-rhamnose; dTDP-4-amino-4,6-dideoxy-5-C-methyl-D-allose; dTDP-4-oxo-6-deoxy-D-glucose; dTDP-3-oxo-6-deoxy-D-glucose; dTDP-3-oxo-4,6-dideoxy-D-glucose; dTDP-3-amino-3,4,6-trideoxy-D-glucose; dTDP-D-desosamine; dTDP-6-deoxy-D-allose; dTDP-3-methyl-4-oxo-2,6-dideoxy-L-allose; dTDP-L-mycarose; Maltol; dTDP-L-megosamine; dTDP-L-olivose; dTDP-L-oleandrose; dTDP-4-oxo-2,6-dideoxy-D-glucose; dTDP-3-amino-3,6-dideoxy-D-glucose; dTDP-4-oxo-6-deoxy-D-allose; dTDP-4-oxo-2,6-dideoxy-L-mannose; dTDP-4-oxo-2,6-dideoxy-D-allose; dTDP-D-mycaminose; dTDP-3-amino-2,3,6-trideoxy-4-keto-D-glucose; dTDP-5-dimethyl-L-lyxose; dTDP-3-oxo-2,6-dideoxy-D-glucose; dTDP-2,6-dideoxy-D-kanosamine; dTDP-D-angolosamine; dTDP-4-oxo-2,3,6-trideoxy-D-glucose; dTDP-4-amino-2,3,4,6-tetradeoxy-D-glucose; dTDP-D-forosamine; dTDP-3-methyl-4-oxo-2,6-dideoxy-D-glucose; dTDP-3-amino-3,6-dideoxy-alpha-D-galactopyranose; dTDP-3-dimethylamino-3,6-dideoxy-alpha-D-galactopyranose; dTDP-3-dehydro-6-deoxy-alpha-D-galactopyranose; dTDP-3-acetamido-3,6-dideoxy-alpha-D-galactopyranose; dTDP-alpha-D-fucofuranose; dTDP-3-O-methyl-4-oxo-2,6-dideoxy-L-mannose; dTDP-3-N,N-dimethylamino-2,3,6-trideoxy-4-keto-D-glucose; dTDP-3-N,N-dimethylamino-4-oxo-2,3,6-trideoxy-L-allose; dTDP-4-hydroxyamino-4,6-dideoxy-alpha-D-glucose; dTDP-4-deoxy-4-thio-alpha-D-digitoxose; dTDP-3-O-methyl-beta-L-rhamnose; dTDP-4-oxo-alpha-D-xylose; dTDP-4-oxo-2-deoxy-alpha-D-pentos-2-ene; dTDP-4-oxo-2-deoxy-beta-L-xylose; dTDP-4-amino-2,4-dideoxy-beta-L-xylose; dTDP-4-methylamino-2,4-dideoxy-beta-L-xylose; dTDP-4-ethylamino-3-O-methyl-2,4-dideoxy-L-threo-pentopyranose; dTDP-3-methyl-4-oxo-alpha-D-ribopyranose; dTDP-madurosamine

Modules complete in this genome
  dTDP-L-Rha biosynthesis, Glc-1P => dTDP-L-Rha (M00793)

Related pathways
  Novobiocin biosynthesis; Amino sugar and nucleotide sugar metabolism; Streptomycin biosynthesis
